# Lipopolysaccharide biosynthesis - Acinetobacter gyllenbergii
KEGG pathway agyl00540
Organism: Acinetobacter gyllenbergii (Prokaryotes > Bacteria > other Gammaproteobacteria > Acinetobacter)
Genes are placed on KEGG's reference pathway by orthology. The organism may not use every step.
Class: Metabolism > Glycan biosynthesis and metabolism

KDO2-lipid A biosynthesis, Raetz pathway, LpxL-LpxM type (module M00060, partly present)
(1) UDP-N-acetyl-alpha-D-glucosamine => UDP-3-O-(3-hydroxytetradecanoyl)-N-acetylglucosamine. (3R)-3-Hydroxytetradecanoyl-[acyl-carrier protein] + UDP-N-acetyl-alpha-D-glucosamine <=> Acyl-carrier protein + UDP-3-O-(3-hydroxytetradecanoyl)-N-acetylglucosamine (R04567, EC 2.3.1.129). Catalysed by UDP-N-acetylglucosamine acyltransferase: lpxA (FPL18_15665).
(2) UDP-3-O-(3-hydroxytetradecanoyl)-N-acetylglucosamine => UDP-3-O-(3-hydroxytetradecanoyl)-D-glucosamine. UDP-3-O-(3-hydroxytetradecanoyl)-N-acetylglucosamine + H2O <=> UDP-3-O-(3-hydroxytetradecanoyl)-D-glucosamine + Acetate (R04587, EC 3.5.1.108). Catalysed by UDP-3-O-[3-hydroxymyristoyl] N-acetylglucosamine deacetylase: FPL18_07805.
(3) UDP-3-O-(3-hydroxytetradecanoyl)-D-glucosamine => UDP-2,3-bis(3-hydroxytetradecanoyl)glucosamine. UDP-3-O-(3-hydroxytetradecanoyl)-D-glucosamine + (3R)-3-Hydroxytetradecanoyl-[acyl-carrier protein] <=> UDP-2,3-bis(3-hydroxytetradecanoyl)glucosamine + Acyl-carrier protein (R04550, EC 2.3.1.191). Catalysed by UDP-3-O-[3-hydroxymyristoyl] glucosamine N-acyltransferase: lpxD (FPL18_15655).
(4) UDP-2,3-bis(3-hydroxytetradecanoyl)glucosamine => Lipid X. UDP-2,3-bis(3-hydroxytetradecanoyl)glucosamine + H2O <=> UMP + Lipid X (R04549, EC 3.6.1.54). Catalysed by UDP-2,3-diacylglucosamine hydrolase: FPL18_00095.
(5) UDP-2,3-bis(3-hydroxytetradecanoyl)glucosamine + Lipid X => Lipid A disaccharide. UDP-2,3-bis(3-hydroxytetradecanoyl)glucosamine + Lipid X <=> UDP + Lipid A disaccharide (R04606, EC 2.4.1.182). Catalysed by lipid-A-disaccharide synthase: lpxB (FPL18_15985).
(6) Lipid A disaccharide => 2,3,2'3'-Tetrakis(3-hydroxytetradecanoyl)-D-glucosaminyl-1,6-beta-D-glucosamine 1,4'-bisphosphate. ATP + Lipid A disaccharide <=> ADP + 2,3,2'3'-Tetrakis(3-hydroxytetradecanoyl)-D-glucosaminyl-1,6-beta-D-glucosamine 1,4'-bisphosphate (R04657, EC 2.7.1.130). Catalysed by tetraacyldisaccharide 4'-kinase: FPL18_17840.
(7) 2,3,2'3'-Tetrakis(3-hydroxytetradecanoyl)-D-glucosaminyl-1,6-beta-D-glucosamine 1,4'-bisphosphate => 3-Deoxy-D-manno-octulosonyl-lipid IV(A). 2,3,2'3'-Tetrakis(3-hydroxytetradecanoyl)-D-glucosaminyl-1,6-beta-D-glucosamine 1,4'-bisphosphate + CMP-3-deoxy-D-manno-octulosonate <=> 3-Deoxy-D-manno-octulosonyl-lipid IV(A) + CMP (R04658, EC 2.4.99.12). Catalysed by 3-deoxy-D-manno-octulosonic-acid transferase: FPL18_07900.
(8) 3-Deoxy-D-manno-octulosonyl-lipid IV(A) => KDO2-lipid IVA. 3-Deoxy-D-manno-octulosonyl-lipid IV(A) + CMP-3-deoxy-D-manno-octulosonate <=> KDO2-lipid IVA + CMP (R05074, EC 2.4.99.13). Catalysed by 3-deoxy-D-manno-octulosonic-acid transferase: FPL18_07900.
(9) KDO2-lipid IVA => Lauroyl-KDO2-lipid IV(A). Dodecanoyl-[acyl-carrier protein] + KDO2-lipid IVA <=> Lauroyl-KDO2-lipid IV(A) + Acyl-carrier protein (R05146, EC 2.3.1.241). Catalysed by Kdo2-lipid IVA lauroyltransferase/acyltransferase: FPL18_00880, FPL18_01980, FPL18_04555, FPL18_10200.
(10) Lauroyl-KDO2-lipid IV(A) => KDO2-lipid A. Reaction R05075. No gene is listed for this step.

Further reactions
  1-Dephospho-KDO2-lipid A => 1-PEtN-KDO2-lipid A. Phosphatidylethanolamine + 1-Dephospho-KDO2-lipid A <=> Diacylglycerol + 1-PEtN-KDO2-lipid A (R12202, EC 2.7.8.43). Catalysed by lipid A ethanolaminephosphotransferase: FPL18_11090, FPL18_13605.
  KDO2-lipid A => KDO2-lipid A 1-(2-aminoethyl diphosphate). Phosphatidylethanolamine + KDO2-lipid A <=> Diacylglycerol + KDO2-lipid A 1-(2-aminoethyl diphosphate) (R11555, EC 2.7.8.43). Catalysed by lipid A ethanolaminephosphotransferase: FPL18_11090, FPL18_13605.
  KDO2-lipid A 1-(2-aminoethyl diphosphate) => KDO2-lipid A 1,4'-bis(2-aminoethyl diphosphate). Phosphatidylethanolamine + KDO2-lipid A 1-(2-aminoethyl diphosphate) <=> Diacylglycerol + KDO2-lipid A 1,4'-bis(2-aminoethyl diphosphate) (R11557, EC 2.7.8.43). Catalysed by lipid A ethanolaminephosphotransferase: FPL18_11090, FPL18_13605.
  KDO2-lipid A => (S)-2-Hydroxymyristate-modified lipid A. KDO2-lipid A + 2-Oxoglutarate + Oxygen <=> (S)-2-Hydroxymyristate-modified lipid A + Succinate + CO2 (R12210, EC 1.14.11.-). Catalysed by beta-hydroxylase: lpxO (FPL18_05225), lpxO (FPL18_10430).
  Octadecanoyl-[acyl-carrier protein] + H. pylori KDO2-lipid IVA <=> Stearoyl-KDO2-lipid IVA + Acyl-carrier protein (R12193, EC 2.3.1.-). Catalysed by Kdo2-lipid IVA lauroyltransferase/acyltransferase: FPL18_00880, FPL18_01980, FPL18_04555, FPL18_10200.
  3-Deoxy-D-manno-octulosonyl-lipid IV(A) + CMP-3-deoxy-D-manno-octulosonate <=> Di[3-deoxy-D-manno-octulosonyl]-lipid IV(A) + CMP (R06285, EC 2.4.99.13). Catalysed by 3-deoxy-D-manno-octulosonic-acid transferase: FPL18_07900.

Other genes on the map
  FPL18_11620: phosphoethanolamine transferase [K19353; EC 2.7.8.-]
